5-methoxycarbonylmethyl-2-thiouridine-tRNA biosynthesis in Talaromyces islandicus

Class: tRNA modification. Proteins placed by automatic annotation (unreviewed entries).

Member: molybdopterin-synthase adenylyltransferase (EC 2.7.7.80); molybdopterin synthase sulfurtransferase (EC 2.8.1.11). Genes: uba4 (PISL3812_08206, A0A0U1M6H0)
  [molybdopterin-synthase sulfur-carrier protein]-C-terminal Gly-Gly + ATP + H(+) = [molybdopterin-synthase sulfur-carrier protein]-C-terminal Gly-Gly-AMP + diphosphate [RHEA:43616]
  [molybdopterin-synthase sulfur-carrier protein]-C-terminal Gly-Gly-AMP + S-sulfanyl-L-cysteinyl-[cysteine desulfurase] + AH2 = [molybdopterin-synthase sulfur-carrier protein]-C-terminal-Gly-aminoethanethioate + L-cysteinyl-[cysteine desulfurase] + A + AMP + 2 H(+) [RHEA:48612]
Member: tRNA carboxymethyluridine synthase (EC 2.3.1.311). Genes: PISL3812_05622 (A0A0U1M0R2)
  uridine(34) in tRNA + acetyl-CoA + S-adenosyl-L-methionine + H2O = 5-(carboxymethyl)uridine(34) in tRNA + 5'-deoxyadenosine + L-methionine + CoA + 2 H(+) [RHEA:61020]
Other members. Genes: PISL3812_01653 (A0A0U1LMZ5), PISL3812_02482 (A0A0U1LQ11), PISL3812_03262 (A0A0U1LS90), URM1 (PISL3812_05788, A0A0U1LZL7), PISL3812_05789 (A0A0U1LZM1), NCS6 (PISL3812_07360, A0A0U1M427)
